Carbohydrates and related molecules in Nitrobacter winogradskyi Nb 255
Subsystem of EMBL GEMs Nitrobacter winogradskyi Nb 255, a genome-scale metabolic model of Nitrobacter winogradskyi Nb 255. It holds 6 reactions and 2 genes.
The model file names no subsystems; reactions are grouped by the subsystem or pathway that their identifiers have in BiGG, VMH, KEGG or MetaCyc, so a group may be only a fragment of its pathway.

1. Aldehyde dehydrogenase  aminoacetaldehyde  NAD
   H2O + NAD+ + Aminoacetaldehyde → Glycine + H+ + NADH  (cytosol)

2. Aldehyde dehydrogenase  hexanal  NAD, EC 1.2.1.3, 1.2.1.36, 1.2.1.48
   H2O + NAD+ + Hexanal → 2 H+ + Hexanoate (n-C6:0) + NADH  (cytosol)

3. FORAMD, EC 3.5.1.49
   H2O + Formamide → Formate + Ammonium  (cytosol)
   Genes: WP_011315498.1

4. Glyoxalate carboligase, EC 4.1.1.47
   2 Glyoxylate + H+ → CO2 + 2 Hydroxy 3 oxopropanoate  (cytosol)

5. 2 hydroxy 3 oxopropionate reductase  NAD, EC 1.1.1, 1.1.1.60
   (R)-Glycerate + NAD+ ⇌ H+ + NADH + 2 Hydroxy 3 oxopropanoate  (cytosol)
   Genes: WP_011314504.1

6. Inositol catabolic reactions  lumped
   ATP + 2-Inosose → ADP + Dihydroxyacetone phosphate + 2 H+ + Malonate semialdehyde  (cytosol)